# Nonribosomal peptide structures - Crassaminicella profunda
KEGG pathway cprf01054
Organism: Crassaminicella profunda (Prokaryotes > Bacteria > Clostridia > Crassaminicella)
The steps and any description are KEGG's general ones. This genome's genes are matched to them by orthology.
Class: Metabolism > Metabolism of terpenoids and polyketides

[Genes]
* K7H06_04965: amino acid racemase [K01779; EC 5.1.1.13]
